L-leucine degradation in Histoplasma capsulatum G186AR

Class: Amino-acid degradation. Proteins placed by automatic annotation (unreviewed entries).

Sub-pathway: (S)-3-hydroxy-3-methylglutaryl-CoA from 3-isovaleryl-CoA
Step 2 of 3: methylcrotonoyl-CoA carboxylase (EC 6.4.1.4). Genes: HCBG_08904 (C0P0H4)
  3-methylbut-2-enoyl-CoA + hydrogencarbonate + ATP = 3-methyl-(2E)-glutaconyl-CoA + ADP + phosphate + H(+) [RHEA:13589]
